A KEGG organism pathway
Organism: Flammeovirga yaeyamensis (Prokaryotes > Bacteria > Bacteroidota > Flammeovirga)
Projected from a reference pathway through KEGG orthologs, so not all of it need apply to this organism.

[Reaction sequence 1]
(1) 5-Phospho-alpha-D-ribose 1-diphosphate + L-Glutamine => 5-Phosphoribosylamine. 5-Phosphoribosylamine + Diphosphate + L-Glutamate <=> L-Glutamine + 5-Phospho-alpha-D-ribose 1-diphosphate + H2O (R01072, EC 2.4.2.14). Catalysed by amidophosphoribosyltransferase: KMW28_07935.
(2) 5-Phosphoribosylamine => 5'-Phosphoribosylglycinamide. ATP + 5-Phosphoribosylamine + Glycine <=> ADP + Orthophosphate + 5'-Phosphoribosylglycinamide (R04144, EC 6.3.4.13). Catalysed by phosphoribosylamine---glycine ligase: purD (KMW28_16195).
(3) 5'-Phosphoribosylglycinamide => 5'-Phosphoribosyl-N-formylglycinamide. 10-Formyltetrahydrofolate + 5'-Phosphoribosylglycinamide <=> Tetrahydrofolate + 5'-Phosphoribosyl-N-formylglycinamide (R04325, EC 2.1.2.2). Catalysed by phosphoribosylglycinamide formyltransferase 1: KMW28_11535.
(4) 5'-Phosphoribosyl-N-formylglycinamide => 2-(Formamido)-N1-(5'-phosphoribosyl)acetamidine. ATP + 5'-Phosphoribosyl-N-formylglycinamide + L-Glutamine + H2O <=> ADP + Orthophosphate + 2-(Formamido)-N1-(5'-phosphoribosyl)acetamidine + L-Glutamate (R04463, EC 6.3.5.3). Catalysed by phosphoribosylformylglycinamidine synthase: purL (KMW28_10090).
(5) 2-(Formamido)-N1-(5'-phosphoribosyl)acetamidine => Aminoimidazole ribotide. ATP + 2-(Formamido)-N1-(5'-phosphoribosyl)acetamidine <=> ADP + Orthophosphate + Aminoimidazole ribotide (R04208, EC 6.3.3.1). Catalysed by phosphoribosylformylglycinamidine cyclo-ligase: KMW28_18665.
(6) Aminoimidazole ribotide => 5-Carboxyamino-1-(5-phospho-D-ribosyl)imidazole. ATP + Aminoimidazole ribotide + HCO3- <=> ADP + Orthophosphate + 5-Carboxyamino-1-(5-phospho-D-ribosyl)imidazole (R07404, EC 6.3.4.18). Catalysed by 5-(carboxyamino)imidazole ribonucleotide synthase: KMW28_16200.
(7) 5-Carboxyamino-1-(5-phospho-D-ribosyl)imidazole <=> 1-(5-Phospho-D-ribosyl)-5-amino-4-imidazolecarboxylate (R07405, EC 5.4.99.18). Catalysed by 5-(carboxyamino)imidazole ribonucleotide mutase: purE (KMW28_18995).
(8) 1-(5-Phospho-D-ribosyl)-5-amino-4-imidazolecarboxylate <=> 1-(5'-Phosphoribosyl)-5-amino-4-(N-succinocarboxamide)-imidazole. ATP + 1-(5-Phospho-D-ribosyl)-5-amino-4-imidazolecarboxylate + L-Aspartate <=> ADP + Orthophosphate + 1-(5'-Phosphoribosyl)-5-amino-4-(N-succinocarboxamide)-imidazole (R04591, EC 6.3.2.6). Catalysed by phosphoribosylaminoimidazole-succinocarboxamide synthase: KMW28_07350.
(9) 1-(5'-Phosphoribosyl)-5-amino-4-(N-succinocarboxamide)-imidazole <=> 1-(5'-Phosphoribosyl)-5-amino-4-imidazolecarboxamide. 1-(5'-Phosphoribosyl)-5-amino-4-(N-succinocarboxamide)-imidazole <=> Fumarate + 1-(5'-Phosphoribosyl)-5-amino-4-imidazolecarboxamide (R04559, EC 4.3.2.2). Catalysed by adenylosuccinate lyase: purB (KMW28_09890).
(10) 1-(5'-Phosphoribosyl)-5-amino-4-imidazolecarboxamide => 1-(5'-Phosphoribosyl)-5-formamido-4-imidazolecarboxamide. 10-Formyltetrahydrofolate + 1-(5'-Phosphoribosyl)-5-amino-4-imidazolecarboxamide <=> Tetrahydrofolate + 1-(5'-Phosphoribosyl)-5-formamido-4-imidazolecarboxamide (R04560, EC 2.1.2.3). Catalysed by phosphoribosylaminoimidazolecarboxamide formyltransferase / IMP cyclohydrolase: purH (KMW28_00475).
(11) 1-(5'-Phosphoribosyl)-5-formamido-4-imidazolecarboxamide <=> IMP. IMP + H2O <=> 1-(5'-Phosphoribosyl)-5-formamido-4-imidazolecarboxamide (R01127, EC 3.5.4.10). Catalysed by phosphoribosylaminoimidazolecarboxamide formyltransferase / IMP cyclohydrolase: purH.

[Reaction sequence 2]
(1) IMP => Xanthosine 5'-phosphate. IMP + NAD+ + H2O <=> Xanthosine 5'-phosphate + NADH + H+ (R01130, EC 1.1.1.205). Catalysed by IMP dehydrogenase: guaB (KMW28_08135), KMW28_11320.
(2) Xanthosine 5'-phosphate => GMP. ATP + Xanthosine 5'-phosphate + Ammonia <=> AMP + Diphosphate + GMP (R01230, EC 6.3.5.2). Catalysed by GMP synthase (glutamine-hydrolysing): KMW28_06585, guaA (KMW28_19935). Alternatively: ATP + Xanthosine 5'-phosphate + L-Glutamine + H2O <=> AMP + Diphosphate + GMP + L-Glutamate (R01231, EC 6.3.5.2). Catalysed by GMP synthase (glutamine-hydrolysing): KMW28_06585, guaA.
(3) GMP <=> GDP. ATP + GMP <=> ADP + GDP (R00332, EC 2.7.4.8). Catalysed by guanylate kinase: gmk (KMW28_00120).
(4) GDP <=> GTP. ATP + GDP <=> ADP + GTP (R00330, EC 2.7.4.6). Catalysed by nucleoside-diphosphate kinase: ndk (KMW28_15290).

[Reaction sequence 3]
(1) IMP => N6-(1,2-Dicarboxyethyl)-AMP. GTP + IMP + L-Aspartate <=> GDP + Orthophosphate + N6-(1,2-Dicarboxyethyl)-AMP (R01135, EC 6.3.4.4). Catalysed by adenylosuccinate synthase: KMW28_16050.
(2) N6-(1,2-Dicarboxyethyl)-AMP => AMP. N6-(1,2-Dicarboxyethyl)-AMP <=> Fumarate + AMP (R01083, EC 4.3.2.2). Catalysed by adenylosuccinate lyase: purB.
(3) AMP <=> ADP. ATP + AMP <=> 2 ADP (R00127, EC 2.7.4.3). Catalysed by adenylate kinase: KMW28_01995.
(4) ADP <=> ATP. ATP + NDP <=> ADP + Nucleoside triphosphate (R00331, EC 2.7.4.6). Catalysed by nucleoside-diphosphate kinase: ndk.

[Reaction sequence 4]
(1) ADP => dADP. dADP + Thioredoxin disulfide + H2O <=> Thioredoxin + ADP (R02017, EC 1.17.4.1). Catalysed by ribonucleoside-diphosphate reductase alpha chain: KMW28_12515; ribonucleoside-diphosphate reductase beta chain: KMW28_12520.
(2) dADP <=> dATP. ATP + dADP <=> ADP + dATP (R01137, EC 2.7.4.6). Catalysed by nucleoside-diphosphate kinase: ndk.
(3) New starting compound: GDP => dGDP. dGDP + Thioredoxin disulfide + H2O <=> GDP + Thioredoxin (R02019, EC 1.17.4.1). Catalysed by ribonucleoside-diphosphate reductase alpha chain: KMW28_12515; ribonucleoside-diphosphate reductase beta chain: KMW28_12520.
(4) dGDP <=> dGTP. ATP + dGDP <=> ADP + dGTP (R01857, EC 2.7.4.6). Catalysed by nucleoside-diphosphate kinase: ndk.
(5) New starting compound: CDP => dCDP. dCDP + Thioredoxin disulfide + H2O <=> Thioredoxin + CDP (R02024, EC 1.17.4.1). Catalysed by ribonucleoside-diphosphate reductase alpha chain: KMW28_12515; ribonucleoside-diphosphate reductase beta chain: KMW28_12520.
(6) dCDP => dCTP. ATP + dCDP <=> ADP + dCTP (R02326, EC 2.7.4.6). Catalysed by nucleoside-diphosphate kinase: ndk.
(7) New starting compound: UDP => dUDP. dUDP + Thioredoxin disulfide + H2O <=> Thioredoxin + UDP (R02018, EC 1.17.4.1). Catalysed by ribonucleoside-diphosphate reductase alpha chain: KMW28_12515; ribonucleoside-diphosphate reductase beta chain: KMW28_12520.
(8) dUDP => dUTP. ATP + dUDP <=> ADP + dUTP (R02331, EC 2.7.4.6). Catalysed by nucleoside-diphosphate kinase: ndk.

[Reaction sequence 5 (genes listed for only part of it)]
(1) AMP => IMP. Reaction R00181. No gene is listed for this step.
(2) IMP => Inosine. IMP + H2O <=> Inosine + Orthophosphate (R01126, EC 3.1.3.5). Catalysed by 5'-nucleotidase: KMW28_13110; 5'/3'-nucleotidase: surE (KMW28_09530).
(3) From the substrate of step 1: AMP => Adenosine. AMP + H2O <=> Adenosine + Orthophosphate (R00183, EC 3.1.3.5). Catalysed by 5'-nucleotidase: KMW28_13110; 5'/3'-nucleotidase: surE.
(4) Adenosine => Inosine. Adenosine + H2O <=> Inosine + Ammonia (R01560, EC 3.5.4.4). Catalysed by purine-nucleoside/S-methyl-5'-thioadenosine phosphorylase / adenosine deaminase: pgeF (KMW28_06945).
(5) Inosine <=> Hypoxanthine. Inosine + Orthophosphate <=> Hypoxanthine + alpha-D-Ribose 1-phosphate (R01863, EC 2.4.2.1). Catalysed by purine-nucleoside phosphorylase: KMW28_04705; purine-nucleoside phosphorylase: deoD (KMW28_11070); purine-nucleoside/S-methyl-5'-thioadenosine phosphorylase / adenosine deaminase: pgeF.
(6) Hypoxanthine => Xanthine. Reaction R01768 or R01769. No gene is listed for this step.
(7) Xanthine => Urate. Reaction R02103 or R02107. No gene is listed for this step.

[Reaction sequence 6 (genes listed for only part of it)]
(1) GMP => Guanosine. GMP + H2O <=> Guanosine + Orthophosphate (R01227, EC 3.1.3.5). Catalysed by 5'-nucleotidase: KMW28_13110; 5'/3'-nucleotidase: surE.
(2) Guanosine <=> Guanine. Guanosine + Orthophosphate <=> Guanine + alpha-D-Ribose 1-phosphate (R02147, EC 2.4.2.1). Catalysed by purine-nucleoside phosphorylase: KMW28_04705; purine-nucleoside phosphorylase: deoD; purine-nucleoside/S-methyl-5'-thioadenosine phosphorylase / adenosine deaminase: pgeF.
(3) Guanine => Xanthine. Reaction R01676. No gene is listed for this step.
(4) Xanthine => Urate. Reaction R02103 or R02107. No gene is listed for this step.

[Further reactions]
D-Ribose 5-phosphate => 5-Phospho-alpha-D-ribose 1-diphosphate. ATP + D-Ribose 5-phosphate <=> AMP + 5-Phospho-alpha-D-ribose 1-diphosphate (R01049, EC 2.7.6.1). Catalysed by ribose-phosphate pyrophosphokinase: KMW28_00710.
1-(5'-Phosphoribosyl)-5-amino-4-imidazolecarboxamide <=> 5-Amino-4-imidazolecarboxyamide. 1-(5'-Phosphoribosyl)-5-amino-4-imidazolecarboxamide + Diphosphate <=> 5-Amino-4-imidazolecarboxyamide + 5-Phospho-alpha-D-ribose 1-diphosphate (R04378, EC 2.4.2.7). Catalysed by adenine phosphoribosyltransferase: KMW28_28250.
Adenine => Hypoxanthine. Adenine + H2O <=> Hypoxanthine + Ammonia (R01244, EC 3.5.4.2). Catalysed by adenine deaminase: ade (KMW28_10660).
Hypoxanthine => IMP. IMP + Diphosphate <=> Hypoxanthine + 5-Phospho-alpha-D-ribose 1-diphosphate (R01132, EC 2.4.2.8). Catalysed by hypoxanthine phosphoribosyltransferase: hpt (KMW28_06100).
Adenine <=> Deoxyadenosine. Deoxyadenosine + Orthophosphate <=> Adenine + 2-Deoxy-D-ribose 1-phosphate (R02557, EC 2.4.2.1). Catalysed by purine-nucleoside phosphorylase: KMW28_04705; purine-nucleoside phosphorylase: deoD.
Deoxyadenosine => dAMP. ATP + Deoxyadenosine <=> ADP + dAMP (R02089, EC 2.7.1.76). Catalysed by deoxyadenosine/deoxycytidine kinase: KMW28_19350, KMW28_19355, KMW28_19360.
dAMP <=> dADP. ATP + dAMP <=> ADP + dADP (R01547, EC 2.7.4.3). Catalysed by adenylate kinase: KMW28_01995.
dAMP <=> Deoxyadenosine. dAMP + H2O <=> Deoxyadenosine + Orthophosphate (R02088, EC 3.1.3.5). Catalysed by 5'-nucleotidase: KMW28_13110; 5'/3'-nucleotidase: surE.
Deoxyinosine <=> Hypoxanthine. Deoxyinosine + Orthophosphate <=> Hypoxanthine + 2-Deoxy-D-ribose 1-phosphate (R02748, EC 2.4.2.1). Catalysed by purine-nucleoside phosphorylase: KMW28_04705; purine-nucleoside phosphorylase: deoD.
AMP <=> Adenine. AMP + Diphosphate <=> Adenine + 5-Phospho-alpha-D-ribose 1-diphosphate (R00190, EC 2.4.2.7). Catalysed by adenine phosphoribosyltransferase: KMW28_28250.
Adenosine <=> Adenine. Adenosine + Orthophosphate <=> Adenine + alpha-D-Ribose 1-phosphate (R01561, EC 2.4.2.1). Catalysed by purine-nucleoside phosphorylase: KMW28_04705; purine-nucleoside phosphorylase: deoD; purine-nucleoside/S-methyl-5'-thioadenosine phosphorylase / adenosine deaminase: pgeF.
Xanthine => Xanthosine 5'-phosphate. Xanthosine 5'-phosphate + Diphosphate <=> Xanthine + 5-Phospho-alpha-D-ribose 1-diphosphate (R02142, EC 2.4.2.8). Catalysed by hypoxanthine phosphoribosyltransferase: hpt.
Xanthosine 5'-phosphate => Xanthosine. Xanthosine 5'-phosphate + H2O <=> Xanthosine + Orthophosphate (R02719, EC 3.1.3.5). Catalysed by 5'-nucleotidase: KMW28_13110; 5'/3'-nucleotidase: surE.
Xanthosine <=> Xanthine. Xanthosine + Orthophosphate <=> Xanthine + alpha-D-Ribose 1-phosphate (R02297, EC 2.4.2.1). Catalysed by purine-nucleoside phosphorylase: KMW28_04705; purine-nucleoside phosphorylase: deoD.
ATP => 3',5'-Cyclic AMP. ATP <=> 3',5'-Cyclic AMP + Diphosphate (R00089, EC 4.6.1.1). Catalysed by adenylate cyclase: KMW28_08345, KMW28_12460, KMW28_21945, KMW28_26935, KMW28_19550.
ATP => dATP. dATP + Thioredoxin disulfide + H2O <=> ATP + Thioredoxin (R02014, EC 1.17.4.2). Catalysed by ribonucleoside-triphosphate reductase (thioredoxin): KMW28_16600.
ATP => dATP. ATP + Formate <=> dATP + CO2 + H2O (R11634, EC 1.1.98.6). Catalysed by ribonucleoside-triphosphate reductase (formate): nrdD (KMW28_04940).
Guanine => GMP. GMP + Diphosphate <=> Guanine + 5-Phospho-alpha-D-ribose 1-diphosphate (R01229, EC 2.4.2.8). Catalysed by hypoxanthine phosphoribosyltransferase: hpt.
dGTP => dGMP. dGTP + H2O <=> dGMP + Diphosphate (R01855, EC 3.6.1.-). Catalysed by XTP/dITP diphosphohydrolase: KMW28_19895.
dGMP <=> Deoxyguanosine. dGMP + H2O <=> Deoxyguanosine + Orthophosphate (R01968, EC 3.1.3.5). Catalysed by 5'-nucleotidase: KMW28_13110; 5'/3'-nucleotidase: surE.
dGMP <=> dGDP. ATP + dGMP <=> ADP + dGDP (R02090, EC 2.7.4.8). Catalysed by guanylate kinase: gmk.
N6-Succino-2-amino-2'-deoxyadenylate => dZMP. N6-Succino-2-amino-2'-deoxyadenylate <=> dZMP + Fumarate (R12851, EC 4.3.2.2). Catalysed by adenylosuccinate lyase: purB.
dZMP => dZDP. dZMP + ATP <=> dZDP + ADP (R12852, EC 2.7.4.8). Catalysed by guanylate kinase: gmk.
dZDP => dZTP. dZDP + ATP <=> dZTP + ADP (R12853, EC 2.7.4.6). Catalysed by nucleoside-diphosphate kinase: ndk.
Deoxyguanosine <=> Guanine. Deoxyguanosine + Orthophosphate <=> Guanine + 2-Deoxy-D-ribose 1-phosphate (R01969, EC 2.4.2.1). Catalysed by purine-nucleoside phosphorylase: KMW28_04705; purine-nucleoside phosphorylase: deoD.
GTP => Guanosine 3'-diphosphate 5'-triphosphate. ATP + GTP <=> AMP + Guanosine 3'-diphosphate 5'-triphosphate (R00429, EC 2.7.6.5). Catalysed by GTP diphosphokinase / guanosine-3',5'-bis(diphosphate) 3'-diphosphatase: KMW28_15120.
Guanosine 3'-diphosphate 5'-triphosphate <=> Guanosine 3',5'-bis(diphosphate). Guanosine 3'-diphosphate 5'-triphosphate + H2O <=> Guanosine 3',5'-bis(diphosphate) + Orthophosphate (R03409, EC 3.6.1.11, 3.6.1.40). Catalysed by exopolyphosphatase / guanosine-5'-triphosphate,3'-diphosphate pyrophosphatase: KMW28_15080, KMW28_18140.
Guanosine 3',5'-bis(diphosphate) <=> GDP. Guanosine 3',5'-bis(diphosphate) + H2O <=> GDP + Diphosphate (R00336, EC 3.1.7.2). Catalysed by GTP diphosphokinase / guanosine-3',5'-bis(diphosphate) 3'-diphosphatase: KMW28_15120.
GTP => 3',5'-Cyclic GMP. GTP <=> 3',5'-Cyclic GMP + Diphosphate (R00434, EC 4.6.1.1). Catalysed by adenylate cyclase: KMW28_08345, KMW28_12460, KMW28_21945, KMW28_26935, KMW28_19550.
GTP => dGTP. dGTP + Thioredoxin disulfide + H2O <=> GTP + Thioredoxin (R02020, EC 1.17.4.2). Catalysed by ribonucleoside-triphosphate reductase (thioredoxin): KMW28_16600.
GTP => dGTP. GTP + Formate <=> dGTP + CO2 + H2O (R11633, EC 1.1.98.6). Catalysed by ribonucleoside-triphosphate reductase (formate): nrdD.
ITP => IDP. ITP + H2O <=> IDP + Orthophosphate (R00719, EC 3.6.1.73). Catalysed by inosine/xanthosine triphosphatase: yjjX (KMW28_07365).
IDP <=> ITP. ATP + IDP <=> ADP + ITP (R00722, EC 2.7.4.6). Catalysed by nucleoside-diphosphate kinase: ndk.
ITP => IMP. ITP + H2O <=> IMP + Diphosphate (R00720, EC 3.6.1.66). Catalysed by XTP/dITP diphosphohydrolase: KMW28_19895.
ADP-ribose => D-Ribose 5-phosphate. ADP-ribose + H2O <=> AMP + D-Ribose 5-phosphate (R01054, EC 3.6.1.13, 3.6.1.-). Catalysed by ADP-ribose diphosphatase: KMW28_13240.
alpha-D-Ribose 1-phosphate <=> D-Ribose 5-phosphate (R01057, EC 5.4.2.2, 5.4.2.7). Catalysed by phosphoglucomutase: KMW28_13970; phosphopentomutase: KMW28_11065.
XTP => Xanthosine 5'-phosphate. XTP + H2O <=> Xanthosine 5'-phosphate + Diphosphate (R02720, EC 3.6.1.66). Catalysed by XTP/dITP diphosphohydrolase: KMW28_19895.
dIDP <=> dITP. ATP + dIDP <=> ADP + dITP (R03530, EC 2.7.4.6). Catalysed by nucleoside-diphosphate kinase: ndk.
dITP => 2'-Deoxyinosine 5'-phosphate. dITP + H2O <=> 2'-Deoxyinosine 5'-phosphate + Diphosphate (R03531, EC 3.6.1.66). Catalysed by XTP/dITP diphosphohydrolase: KMW28_19895.
3'-AMP => Adenosine. 3'-AMP + H2O <=> Adenosine + Orthophosphate (R01562, EC 3.1.3.6). Catalysed by 5'/3'-nucleotidase: surE.
Guanosine 3'-phosphate => Guanosine. Guanosine 3'-phosphate + H2O <=> Guanosine + Orthophosphate (R02148, EC 3.1.3.6). Catalysed by 5'/3'-nucleotidase: surE.
Sulfate => Adenylyl sulfate. ATP + Sulfate <=> Diphosphate + Adenylyl sulfate (R00529, EC 2.7.7.4). Catalysed by sulfate adenylyltransferase subunit 1: cysN (KMW28_02710), KMW28_07700, KMW28_13825; sulfate adenylyltransferase subunit 2: cysD (KMW28_02715), cysD (KMW28_07695), cysD (KMW28_13820).
Adenylyl sulfate => 3'-Phosphoadenylyl sulfate. ATP + Adenylyl sulfate <=> ADP + 3'-Phosphoadenylyl sulfate (R00509, EC 2.7.1.25). Catalysed by adenylylsulfate kinase: cysC (KMW28_07690), cysC (KMW28_13815).

This pathway is Purine metabolism - Flammeovirga yaeyamensis.
KEGG pathway fya00230
Class: Metabolism > Nucleotide metabolism

[Modules complete in this genome]
De novo purine biosynthesis, PRPP + glutamine => IMP (M00048)
Adenine ribonucleotide biosynthesis, IMP => ADP,ATP (M00049)
Guanine ribonucleotide biosynthesis, IMP => GDP,GTP (M00050)
Deoxyribonucleotide biosynthesis, ADP/GDP/CDP/UDP => dATP/dGTP/dCTP/dUTP (M00053)
PRPP biosynthesis, ribose-5P => PRPP (M00005)
